Organism: Haliaeetus albicilla. Proteins placed by automatic annotation (unreviewed entries).

Other members. Genes: Gk_0 (HALALB_R13962, A0A7K7N7D9), Gk_1 (HALALB_R06049, A0A7K7NRC7)

Pathway: glycerol degradation via glycerol kinase pathway (polyol metabolism) in Haliaeetus albicilla.
